Organism: Corchorus capsularis

Inferred computationally, by protein orthology, from the curated rice pathway; names of forms and residue numbers follow that pathway's proteins.

Steps, following the curated links (steps without a link are placed after those that make their inputs):

1. G3P from DHAP
Inputs: DHAP + H+ + NAD(P)H
Outputs: G3P + NAD(P)+
Takes place in: cytosol
Where:
  DHAP = glycerone phosphate(2-)
  G3P = sn-glycerol 3-phosphate(2-)

2. Synthesis of 1-acyl-sn-glycerol-3-phosphate
Inputs: G3P + acyl-CoA
Outputs: 1-acyl LPA + CoA-SH
Takes place in: cytosol
Catalysed by: Homologues of Glycerol-3-phosphate-O-acyltransferase [endoplasmic reticulum membrane], glycerol-3-phosphate O-acyltransferase activity (EC 2.3.1.15)
Where:
  1-acyl LPA = 1-acyl-sn-glycerol 3-phosphate
  CoA-SH = coenzyme A(4-)
  Homologues of Glycerol-3-phosphate-O-acyltransferase = any of CCACVL1_01659, CCACVL1_14942

3. Synthesis of phosphatidic acid
Inputs: 1-acyl LPA + acyl-CoA
Outputs: PA + CoA-SH
Takes place in: cytosol
Catalysed by: CCACVL1_12316 [endoplasmic reticulum membrane], 1-acylglycerol-3-phosphate O-acyltransferase activity (EC 2.3.1.51)
Where:
  PA = phosphatidate(2-)
Next: step 4

4. CDP-DAG synthesis
Inputs: CTP [cytosol] + PA [cytosol]
Outputs: CDP-DAG [endoplasmic reticulum membrane] + PPi [cytosol]
Catalysed by: Homologues of phosphatidate cytidylyltransferase [endoplasmic reticulum membrane], phosphatidate cytidylyltransferase activity (EC 2.7.7.41)
Where:
  CDP-DAG = CDP-diacylglycerol(2-)
  Homologues of phosphatidate cytidylyltransferase = any of CCACVL1_11330, CCACVL1_15311
Next: step 5
Leads on, in another pathway, to: CDP-diacylglycerol+glycerol-3-phosphate-->phosphatidylglycerol phosphate+CMP

5. Synthesis of phosphatidylserine
Inputs: L-Ser [cytosol] + CDP-DAG [endoplasmic reticulum membrane]
Outputs: CMP [cytosol] + PS [endoplasmic reticulum membrane]
Catalysed by: CCACVL1_20976 [endoplasmic reticulum membrane], CDP-diacylglycerol-serine O-phosphatidyltransferase activity (EC 2.7.8.8)
Where:
  L-Ser = L-serine zwitterion
  CMP = cytidine 5'-monophosphate(2-)
  PS = 3-sn-phosphatidyl-L-serine

6. Decarboxylation of phosphatidylserine
Inputs: PS [mitochondrial inner membrane]
Outputs: PE [mitochondrial inner membrane] + CO2 [mitochondrial matrix]
Catalysed by: CCACVL1_01705 [mitochondrial inner membrane], phosphatidylserine decarboxylase activity (EC 4.1.1.65)
Where:
  PE = phosphatidylethanolamine zwitterion

7. Synthesis of 1-acyl-sn-glycerol-3-phosphate
Inputs: acyl-CoA [chloroplast stroma] + G3P [chloroplast stroma]
Outputs: 1-acyl-sn-glycerol-3-phosphate [chloroplast envelope] + CoA-SH [chloroplast stroma]
Catalysed by: CCACVL1_15035 [chloroplast stroma], glycerol-3-phosphate O-acyltransferase activity (EC 2.3.1.15)

8. Synthesis of phosphatidic acid
Inputs: 1-acyl-sn-glycerol-3-phosphate [chloroplast envelope] + acyl-CoA [chloroplast stroma]
Outputs: PA [chloroplast envelope] + CoA-SH [chloroplast stroma]
Catalysed by: 1-acylglycerol-3-phosphate O-acyltransferase [chloroplast envelope], 1-acylglycerol-3-phosphate O-acyltransferase activity (EC 2.3.1.51)
Where:
  1-acylglycerol-3-phosphate O-acyltransferase = any of CCACVL1_23294, CCACVL1_17140

9. DHAP from G3P
Inputs: G3P + NAD(P)+
Outputs: DHAP + H+ + NAD(P)H
Takes place in: cytosol
Catalysed by: Glycerol-3-phosphate dehydrogenase, glycerol-3-phosphate dehydrogenase [NAD(P)+] activity (EC 1.1.1.94)
Where:
  Glycerol-3-phosphate dehydrogenase = any of CCACVL1_24883, Homologues of Glycerol-3-phosphate dehydrogenase
  Homologues of Glycerol-3-phosphate dehydrogenase = any of CCACVL1_30020, CCACVL1_23025

Participating genes (13): CCACVL1_01659, CCACVL1_01705, CCACVL1_11330, CCACVL1_12316, CCACVL1_14942, CCACVL1_15035, CCACVL1_15311, CCACVL1_17140, CCACVL1_20976, CCACVL1_23025, CCACVL1_23294, CCACVL1_24883, CCACVL1_30020

Name of the pathway: Phospholipid biosynthesis I
Plant Reactome R-CCP-1119402; GO: phospholipid biosynthetic process (GO:0008654)

Part of: Fatty acid and lipid metabolism